Organism: Elaeis guineensis
Source: MapMan bin assignment (PLAZA 5.0)

Genes assigned to this bin (2):
- p5.00_sc00116_p0064
- p5.00_sc00166_p0024

MapMan bin: Protein biosynthesis > organelle machinery > mitochondrial ribosome > large ribosomal subunit proteome > component mtRPL21
Identifier: 17.7.1.1.20
Parent bin: Protein biosynthesis > organelle machinery > mitochondrial ribosome > large ribosomal subunit proteome
